Histidine biosynthesis in Aurantimonas HBX-1

Genome GCF_021391535.1 (Alphaproteobacteria); 10 of 11 orthologous groups present.

- PrsA, Phosphoribosylpyrophosphate synthetase (COG0462; EC 2.7.6.1): LXB15_RS04790 (WP_233951288.1, 310 aa)
- HisG, ATP phosphoribosyltransferase (COG0040; EC 2.4.2.17): LXB15_RS16390 (WP_233949458.1, 230 aa)
- HisI2, Phosphoribosyl-ATP pyrophosphohydrolase (COG0140; EC 3.6.1.31): LXB15_RS19340 (WP_233949986.1, 112 aa)
- HisI1, Phosphoribosyl-AMP cyclohydrolase (COG0139; EC 3.5.4.19): LXB15_RS09705 (WP_233953117.1, 135 aa)
- HisA, Phosphoribosylformimino-5-aminoimidazole carboxamide ribonucleotide (ProFAR) isomerase (COG0106; EC 5.3.1.16): LXB15_RS19325 (WP_233949983.1, 245 aa)
- HisF, Imidazole glycerol-phosphate, synthase subunit (COG0107; EC 4.3.2.10): LXB15_RS19335 (WP_233949985.1, 268 aa)
- HisH, Imidazole glycerol-phosphate synthase, glutamine amidotransferase subunit (COG0118; EC 4.3.2.10): LXB15_RS19315 (WP_233949982.1, 217 aa)
- HisB2, Imidazole glycerol-phosphate dehydratase (COG0131; EC 4.2.1.19): LXB15_RS19305 (WP_233949980.1, 202 aa)
- HisB1/GmhB, Histidinol phosphatase, HAD superfamily (COG0241; EC 3.1.3.15): LXB15_RS15175 (WP_233949238.1, 176 aa)
- HisD, Histidinol dehydrogenase (COG0141; EC 1.1.1.23): LXB15_RS15350 (WP_233949271.1, 423 aa), LXB15_RS16705 (WP_233949518.1, 430 aa)
Not found in this genome: HIS2 (COG1387)
